# Sulfur relay system - Fannyhessea vaginae
KEGG pathway fvg04122
Organism: Fannyhessea vaginae (Prokaryotes > Bacteria > Actinomycetota > Fannyhessea)
The steps and any description are KEGG's general ones. This genome's genes are matched to them by orthology.
Class: Genetic Information Processing > Folding, sorting and degradation

[Interactions and regulation (reference wiring, genes placed by orthology)]
- I6G91_02415 [iscS]/I6G91_02985 [iscS] activates I6G91_01800 [thiI].

[Genes]
- I6G91_02415: cysteine desulfurase [K04487; EC 2.8.1.7]
- I6G91_02985: cysteine desulfurase [K04487; EC 2.8.1.7]
- mnmA (I6G91_02420): tRNA 2-thiouridine(34) synthase MnmA [K00566; EC 2.8.1.13]
- I6G91_01800: tRNA sulfurtransferase [K03151; EC 2.8.1.4]
